Cationic antimicrobial peptide (CAMP) resistance - Candidatus Liberibacter asiaticus psy62
KEGG pathway las01503
Organism: Candidatus Liberibacter asiaticus psy62 (Prokaryotes > Bacteria > Alphaproteobacteria > Liberibacter)
Projected from a reference pathway through KEGG orthologs, so not all of it need apply to this organism.
Class: Human Diseases > Drug resistance: antimicrobial

Interactions and regulation (reference wiring, genes placed by orthology)
CLIBASIA_01345 [prtC] inhibits LL-37.
lpxA activates KDO2-lipid A.

Genes
CLIBASIA_01345: serralysin [K01406; EC 3.4.24.40]
CLIBASIA_02935: serine protease DO-like protease [K04771; EC 3.4.21.107]
lpxA (CLIBASIA_03300): UDP-N-acetylglucosamine acyltransferase [K00677; EC 2.3.1.129]
